FMN biosynthesis in Pseudoalteromonas denitrificans DSM 6059

Class: Cofactor biosynthesis. Proteins placed by automatic annotation (unreviewed entries).

Sub-pathway: FMN from riboflavin (ATP route)
Step 1 of 1: riboflavin kinase (EC 2.7.1.26); FAD synthase (EC 2.7.7.2). Genes: SAMN02745724_03980 (A0A1I1QQY9)
  riboflavin + ATP = FMN + ADP + H(+) [RHEA:14357]
  FMN + ATP + H(+) = FAD + diphosphate [RHEA:17237]
